A KEGG organism pathway
Organism: Elizabethkingia sp. 2-6 (Prokaryotes > Bacteria > Bacteroidota > Elizabethkingia)
Projected from a reference pathway through KEGG orthologs, so not all of it need apply to this organism.

[Reaction sequence 1 (genes listed for only part of it)]
Step 1: Hydroxyproline <=> cis-4-Hydroxy-D-proline (R03296, EC 5.1.1.8). Catalysed by 4-hydroxyproline epimerase: FCS00_00050.
Step 2: cis-4-Hydroxy-D-proline => 1-Pyrroline-4-hydroxy-2-carboxylate. Reaction R11428. No gene is listed for this step.
Step 3: 1-Pyrroline-4-hydroxy-2-carboxylate => 2,5-Dioxopentanoate. 1-Pyrroline-4-hydroxy-2-carboxylate + H2O <=> 2,5-Dioxopentanoate + Ammonia (R02280, EC 3.5.4.22). Catalysed by 1-pyrroline-4-hydroxy-2-carboxylate deaminase: FCS00_00040.
Step 4: 2,5-Dioxopentanoate => 2-Oxoglutarate. 2,5-Dioxopentanoate + NADP+ + H2O <=> 2-Oxoglutarate + NADPH + H+ (R00264, EC 1.2.1.26). Catalysed by 2,5-dioxopentanoate dehydrogenase: FCS00_00045.

[Further reactions]
* L-Alanine <=> D-Alanine (R00401, EC 5.1.1.1). Catalysed by Alr-MurF fusion protein: FCS00_10710.
* D-Alanine => D-Alanyl-D-alanine. ATP + 2 D-Alanine <=> ADP + Orthophosphate + D-Alanyl-D-alanine (R01150, EC 6.3.2.4). Catalysed by D-alanine-D-alanine ligase: FCS00_14230.
* L-Aspartate <=> D-Aspartate (R00491, EC 5.1.1.13). Catalysed by aspartate racemase: FCS00_07535.
* D-Glutamine => D-Glutamate. D-Glutamine + H2O <=> D-Glutamate + Ammonia (R01579, EC 3.5.1.2). Catalysed by glutaminase: glsA (FCS00_05475).
* D-Glutamate => UDP-N-acetylmuramoyl-L-alanyl-D-glutamate. ATP + UDP-N-acetylmuramoyl-L-alanine + D-Glutamate <=> ADP + Orthophosphate + UDP-N-acetylmuramoyl-L-alanyl-D-glutamate (R02783, EC 6.3.2.9). Catalysed by UDP-N-acetylmuramoylalanine--D-glutamate ligase: murD (FCS00_10310).
* L-Glutamate <=> D-Glutamate (R00260, EC 5.1.1.3). Catalysed by glutamate racemase: FCS00_14255.
* D-Phenylalanine => Phenylpyruvate. D-Phenylalanine + H2O + Quinone <=> Phenylpyruvate + Ammonia + Hydroquinone (R01374, EC 1.4.5.1). Catalysed by D-amino-acid dehydrogenase: FCS00_00055.
* LL-2,6-Diaminoheptanedioate <=> meso-2,6-Diaminoheptanedioate (R02735, EC 5.1.1.7). Catalysed by diaminopimelate epimerase: FCS00_17935.
* meso-2,6-Diaminoheptanedioate => L-Lysine. meso-2,6-Diaminoheptanedioate <=> L-Lysine + CO2 (R00451, EC 4.1.1.20). Catalysed by diaminopimelate decarboxylase: lysA (FCS00_10160).

The pathway described above: D-Amino acid metabolism - Elizabethkingia sp. 2-6
KEGG pathway elz00470
Class: Metabolism > Metabolism of other amino acids
